Vitamins and Cofactor Biosynthesis in Rhodococcus maanshanensis NBRC 100610
Subsystem of EMBL GEMs Rhodococcus maanshanensis NBRC 100610, a genome-scale metabolic model of Rhodococcus maanshanensis NBRC 100610. It holds 6 reactions and 4 genes.
The model file names no subsystems; reactions are grouped by the subsystem or pathway that their identifiers have in BiGG, VMH, KEGG or MetaCyc, so a group may be only a fragment of its pathway.

1. Acyl Carrier Protein Synthase (ACPS), EC 3.6.1.-
   CoA + H2O -> 2 H+ + Pantetheine 4'-phosphate + Adenosine 3',5'-bisphosphate  (cytosol)
   Genes: WP_072749709.1

2. Hydroxymethylpyrimidine kinase (CTP) (HMPK2)
   4-Amino-5-hydroxymethyl-2-methylpyrimidine + CTP -> 4-Amino-2-methyl-5-phosphomethylpyrimidine + CDP + H+  (cytosol)
   Genes: WP_072753503.1

3. Hydroxymethylpyrimidine kinase (UTP) (HMPK3)
   4-Amino-5-hydroxymethyl-2-methylpyrimidine + UTP -> 4-Amino-2-methyl-5-phosphomethylpyrimidine + H+ + UDP  (cytosol)
   Genes: WP_072753503.1

4. Hydroxymethylpyrimidine kinase (GTP) (HMPK4)
   4-Amino-5-hydroxymethyl-2-methylpyrimidine + GTP -> 4-Amino-2-methyl-5-phosphomethylpyrimidine + GDP + H+  (cytosol)
   Genes: WP_072753503.1

5. 2C-methyl-D-erythritol 2,4 cyclodiphosphate dehydratase (MECDPDH4)
   2-C-methyl-D-erythritol 2,4-cyclodiphosphate + H+ + Ferredoxin (reduced form 4:2) -> 1-hydroxy-2-methyl-2-(E)-butenyl 4-diphosphate + H2O + Ferredoxin (oxidized form 4:2)  (cytosol)
   Genes: WP_027499323.1

6. Phosphopantothenate-cysteine ligase (PPNCL), EC 6.3.2.5
   D-4'-Phosphopantothenate + CTP + L-Cysteine -> N-((R)-4-Phosphopantothenoyl)-L-cysteine + CDP + H+ + Phosphate  (cytosol)
   Genes: WP_083576665.1

Genes: WP_072749709.1, WP_072753503.1, WP_027499323.1, WP_083576665.1